# Protein biosynthesis > ribosome biogenesis > large ribosomal subunit (LSU) > LSU proteome > component RPL4

Organism: Eucalyptus grandis
Source: MapMan bin assignment (PLAZA 5.0)

Genes assigned to this bin (2):
- LOC104426531 (60S ribosomal protein L4)
- LOC104441286 (60S ribosomal protein L4)

Identifier: 17.1.2.1.2
Parent bin: Protein biosynthesis > ribosome biogenesis > large ribosomal subunit (LSU) > LSU proteome
